A KEGG organism pathway
Organism: Luteimonas chenhongjianii (Prokaryotes > Bacteria > other Gammaproteobacteria > Luteimonas)
Genes are placed on KEGG's reference pathway by orthology. The organism may not use every step.
Only part of this genome's gene assignments is listed here.

## Reactions
  UDP-N-acetyl-alpha-D-glucosamine => UDP-3-O-(3-hydroxytetradecanoyl)-N-acetylglucosamine. (3R)-3-Hydroxytetradecanoyl-[acyl-carrier protein] + UDP-N-acetyl-alpha-D-glucosamine <=> Acyl-carrier protein + UDP-3-O-(3-hydroxytetradecanoyl)-N-acetylglucosamine (R04567, EC 2.3.1.129). Catalysed by UDP-N-acetylglucosamine acyltransferase: CNR27_11895.
  UDP-3-O-(3-hydroxytetradecanoyl)-D-glucosamine => UDP-2,3-bis(3-hydroxytetradecanoyl)glucosamine. UDP-3-O-(3-hydroxytetradecanoyl)-D-glucosamine + (3R)-3-Hydroxytetradecanoyl-[acyl-carrier protein] <=> UDP-2,3-bis(3-hydroxytetradecanoyl)glucosamine + Acyl-carrier protein (R04550, EC 2.3.1.191). Catalysed by UDP-3-O-[3-hydroxymyristoyl] glucosamine N-acyltransferase: lpxD (CNR27_11885).
  UDP-2,3-bis(3-hydroxytetradecanoyl)glucosamine => Lipid X. UDP-2,3-bis(3-hydroxytetradecanoyl)glucosamine + H2O <=> UMP + Lipid X (R04549, EC 3.6.1.54). Catalysed by UDP-2,3-diacylglucosamine hydrolase: lpxH (CNR27_13220).
  2,3,2'3'-Tetrakis(3-hydroxytetradecanoyl)-D-glucosaminyl-1,6-beta-D-glucosamine 1,4'-bisphosphate => 3-Deoxy-D-manno-octulosonyl-lipid IV(A). 2,3,2'3'-Tetrakis(3-hydroxytetradecanoyl)-D-glucosaminyl-1,6-beta-D-glucosamine 1,4'-bisphosphate + CMP-3-deoxy-D-manno-octulosonate <=> 3-Deoxy-D-manno-octulosonyl-lipid IV(A) + CMP (R04658, EC 2.4.99.12). Catalysed by 3-deoxy-D-manno-octulosonic-acid transferase: CNR27_01240.
  3-Deoxy-D-manno-octulosonyl-lipid IV(A) => KDO2-lipid IVA. 3-Deoxy-D-manno-octulosonyl-lipid IV(A) + CMP-3-deoxy-D-manno-octulosonate <=> KDO2-lipid IVA + CMP (R05074, EC 2.4.99.13). Catalysed by 3-deoxy-D-manno-octulosonic-acid transferase: CNR27_01240.
  3-Deoxy-D-manno-octulosonyl-lipid IV(A) + CMP-3-deoxy-D-manno-octulosonate <=> Di[3-deoxy-D-manno-octulosonyl]-lipid IV(A) + CMP (R06285, EC 2.4.99.13). Catalysed by 3-deoxy-D-manno-octulosonic-acid transferase: CNR27_01240.

The pathway described above: Lipopolysaccharide biosynthesis - Luteimonas chenhongjianii
KEGG pathway lum00540
Class: Metabolism > Glycan biosynthesis and metabolism

Lipopolysaccharide (LPS) is the major component of the outer membrane of Gram-negative bacteria consisting of three domains: a hydrophobic anchor called lipid A, a non-repeating core oligosaccharide (OS) and a repetitive glycan polymer called O-antigen or O-polysaccharide (O-PS). The enzymes for the biosynthesis of lipid A are well conserved among Gram-negative bacterial species. The core OS connecting lipid A with O-antigen is divided into inner and outer parts. Five core types, K-12 and R1-R4, are identified in Escherichia coli, with the common inner part composed of Kdo (ketodeoxyoctulosonic acid) and Hep (heptose) residues and the outer part made of various sugar residues. O-antigen is the most variable part used for serotyping of pathogenic Escherichia coli, where about 170 types are known. All three domains are involved in toxicity, pathogenicity, antimicrobial resistance and other activities.
